MYB74 targets
Arabidopsis thaliana, PlantRegMap

Transcription factor gene: AT4G05100
Family: MYB
Product: myb domain protein 74
Method: promoter motif matches that lie in conserved elements or pass the FunTFBS conservation filter

Targets with a functional binding site (FunTFBS) (21):
4CL3, AT1G01890, AT1G44970, AT1G68360, AT1G75290, AT2G18770, AT2G46550, AT3G10439, AT3G48450, AT3G54250, AT4G10940, AT4G39530, AT5G19875, AT5G23830, AT5G26600, CYP83A1, CYP83B1, MTHFR1, PD1, SOS4, TUB5

Targets with a motif in a conserved element (116):
AT4G22560, GGP1, PAL1, BCAT-1, MYB84, UNE18, ATR2, AT2G07675, AT1G12000, AT1G29540, AT1G05310, AT5G53710, AT4G30370, HCT, DML2, CB5-B, HSF4, AT1G80360, FTSZ1-1, CHX27, C4H, AT5G41670, CCR1, ATN1, AT1G63290,
RAN4, AT3G20898, RWA4, AT4G10030, HDG2, AT5G50990, CPN60A, AT1G28400, BME3, CB5-E, cICDH, PAL2, LAC1, EMB1144, AT2G27730, AT5G02550, AT5G44360, nad4, AT2G38304, MEE32, KAT5, TOPP6, AT4G36988, AT2G40435, AT4G19645,
PRA1.A2, AT2G32110, AT5G12300, CINV1, WOX14, AT3G48880, CHIL, WRKY45, AT1G47900, PNC1, AT3G26960, STR18, RALFL32, AT3G03160, AT1G66810, AT5G19390, HB-3, AT1G76110, AT3G03150, AT1G16860, ADT4, AT4G38080, AT2G27740, sks9, WOX8,
AT5G05985, AT5G14370, AT3G48185, DPA4, RAD52-2, ADT5, AT1G14600, ACC1, AT4G34960, AT3G20390, AT1G08710, AT4G33666, AT1G15290, AT1G29880, GLN1;4, AT5G07260, AT3G46110, AT2G29995, CLE2, ACS, AT2G22880, SLAH1, AT2G20970, AT2G15760, AT4G35240,
VRN1, AT5G08250, AT1G16858, MIR858a, AT1G12411, AT1G05136, ckl3, HSP93-III, PPX1, AT2G45300, AT1G48860, AT5G01960, AT5G24760, GCL2, AT1G63295, AT1G30320
